Organism: Mus musculus
Source: Rat Genome Database disease ontology annotations
Evidence codes: ISO sequence orthology

Genes annotated directly (1):
- Glra2 (glycine receptor, alpha 2 subunit): ISO from OMIM; ISO from ClinVar PMID:25741868

Disease: syndromic X-linked intellectual disability Pilorge type
A syndromic X-linked intellectual disability characterized by global developmental delay with variably impaired intellectual development, speech delay, and behavioral abnormalities including autism spectrum disorder that has material basis in heterozygous or hemizygous mutation in the GLRA2 gene on chromosome Xp22.
Identifier: DOID:0070422
Synonyms: MRXSP; syndromic X-linked intellectual developmental disorder, Pilorge type
Parent terms: is a syndromic X-linked intellectual disability
